MapMan bin: Cytoskeleton organisation > microtubular network > microtubule Tubulin heterodimer formation > Augmin gamma-Tubulin Ring Complex recruiting complex > component AUG1
Species: Schrenkiella parvula
Database: MapMan bin assignment (PLAZA 5.0)
Identifier: 20.1.2.2.1
Parent bin: Cytoskeleton organisation > microtubular network > microtubule Tubulin heterodimer formation > Augmin gamma-Tubulin Ring Complex recruiting complex

Genes assigned to this bin (1):
- Sp4g23650
